Organism: Pinus taeda

Inferred computationally, by protein orthology, from the curated rice pathway; names of forms and residue numbers follow that pathway's proteins.

Steps (the source gives no order):

Reaction 1: Localization of SPL14
Inputs: Homologues of IPA1 (SPL14) [cytosol]
Outputs: Homologues of IPA1 (SPL14) [nucleoplasm]
Where:
  Homologues of IPA1 (SPL14) = any of PITA_000056085-RA, PITA_000011909-RA, PITA_000009195-RA, PITA_000011908-RA

Reaction 2: Localization of GRF6
Inputs: Homologues of GRF6 [cytosol]
Outputs: Homologues of GRF6 [nucleoplasm]
Where:
  Homologues of GRF6 = any of PITA_000060674-RA, PITA_000014799-RA, PITA_000090725-RA, PITA_000023549-RA, PITA_000074544-RA

Members (sub-pathways included) (89): PITA_000000599-RA, PITA_000000601-RA, PITA_000002681-RA, PITA_000003490-RA, PITA_000003491-RA, PITA_000003882-RA, PITA_000004156-RA, PITA_000004728-RA, PITA_000004730-RA, PITA_000005637-RA, PITA_000008428-RA, PITA_000008896-RA, PITA_000009195-RA, PITA_000009823-RA, PITA_000011643-RA, PITA_000011908-RA, PITA_000011909-RA, PITA_000012344-RA, PITA_000012975-RA, PITA_000013100-RA, PITA_000013281-RA, PITA_000013282-RA, PITA_000014634-RA, PITA_000014799-RA, PITA_000015659-RA, PITA_000015971-RA, PITA_000015972-RA, PITA_000015991-RA, PITA_000016262-RA, PITA_000016970-RA, PITA_000016972-RA, PITA_000018409-RA, PITA_000018560-RA, PITA_000019878-RA, PITA_000020329-RA, PITA_000020741-RA, PITA_000022060-RA, PITA_000022924-RA, PITA_000023110-RA, PITA_000023298-RA, PITA_000023549-RA, PITA_000023688-RA, PITA_000023912-RA, PITA_000024726-RA, PITA_000024873-RA, PITA_000024886-RA, PITA_000025142-RA, PITA_000028237-RA, PITA_000029231-RA, PITA_000031545-RA, PITA_000033319-RA, PITA_000033331-RA, PITA_000033561-RA, PITA_000034923-RA, PITA_000035748-RA, PITA_000037345-RA, PITA_000038221-RA, PITA_000038323-RA, PITA_000039402-RA, PITA_000043034-RA, PITA_000044653-RA, PITA_000046447-RA, PITA_000046860-RA, PITA_000049159-RA, PITA_000050743-RA, PITA_000051834-RA, PITA_000055063-RA, PITA_000056085-RA, PITA_000058771-RA, PITA_000060294-RA, PITA_000060674-RA, PITA_000060930-RA, PITA_000061614-RA, PITA_000064570-RA, PITA_000065619-RA, PITA_000068406-RA, PITA_000073300-RA, PITA_000074544-RA, PITA_000075724-RA, PITA_000080002-RA, PITA_000080447-RA, PITA_000081379-RA, PITA_000086385-RA, PITA_000086415-RA, PITA_000088430-RA, PITA_000090725-RA, PITA_000092792-RA, PITA_000095567-RA, PITA_000096274-RA

These steps make up the pathway: Regulation of seed size
Plant Reactome R-PTA-9035605

Parent pathway: Seed development
Contains the pathways:
- Brassinosteroid signaling
- Auxin signalling